A KEGG organism pathway
Organism: Dinoroseobacter shibae (Prokaryotes > Bacteria > Alphaproteobacteria > Dinoroseobacter)
Derived from the reference map by orthology, which does not show that the pathway is active here.

[Reactions]
* L-Tyrosine => L-Tyrosyl-tRNA(Tyr). ATP + L-Tyrosine + tRNA(Tyr) <=> AMP + Diphosphate + L-Tyrosyl-tRNA(Tyr) (R02918, EC 6.1.1.1). Catalysed by tyrosyl-tRNA synthetase: tyrS (Dshi_2151).
* L-Alanine => L-Alanyl-tRNA. ATP + L-Alanine + tRNA(Ala) <=> AMP + Diphosphate + L-Alanyl-tRNA (R03038, EC 6.1.1.7). Catalysed by alanyl-tRNA synthetase: alaS (Dshi_1642).
* L-Arginine => L-Arginyl-tRNA(Arg). ATP + L-Arginine + tRNA(Arg) <=> AMP + Diphosphate + L-Arginyl-tRNA(Arg) (R03646, EC 6.1.1.19). Catalysed by arginyl-tRNA synthetase: argS (Dshi_1728).
* L-Asparaginyl-tRNA(Asn) => L-Aspartyl-tRNA(Asn). L-Asparaginyl-tRNA(Asn) + L-Glutamate + Orthophosphate + ADP <=> L-Aspartyl-tRNA(Asn) + L-Glutamine + ATP + H2O (R04212, EC 6.3.5.6). Catalysed by aspartyl-tRNA(Asn)/glutamyl-tRNA(Gln) amidotransferase subunit A: Dshi_0061, gatA (Dshi_2785); aspartyl-tRNA(Asn)/glutamyl-tRNA(Gln) amidotransferase subunit B: gatB (Dshi_1207); aspartyl-tRNA(Asn)/glutamyl-tRNA(Gln) amidotransferase subunit C: gatC (Dshi_2786).
* L-Cysteine => L-Cysteinyl-tRNA(Cys). ATP + L-Cysteine + tRNA(Cys) <=> AMP + Diphosphate + L-Cysteinyl-tRNA(Cys) (R03650, EC 6.1.1.16). Catalysed by cysteinyl-tRNA synthetase: Dshi_1698.
* Glutaminyl-tRNA => L-Glutamyl-tRNA(Gln). Glutaminyl-tRNA + L-Glutamate + Orthophosphate + ADP <=> L-Glutamyl-tRNA(Gln) + L-Glutamine + ATP + H2O (R03905, EC 6.3.5.7). Catalysed by aspartyl-tRNA(Asn)/glutamyl-tRNA(Gln) amidotransferase subunit A: Dshi_0061, gatA; aspartyl-tRNA(Asn)/glutamyl-tRNA(Gln) amidotransferase subunit B: gatB; aspartyl-tRNA(Asn)/glutamyl-tRNA(Gln) amidotransferase subunit C: gatC.
* Glycine => Glycyl-tRNA(Gly). ATP + Glycine + tRNA(Gly) <=> AMP + Diphosphate + Glycyl-tRNA(Gly) (R03654, EC 6.1.1.14). Catalysed by glycyl-tRNA synthetase alpha chain: glyQ (Dshi_2404); glycyl-tRNA synthetase beta chain: glyS (Dshi_2402).
* L-Histidine => L-Histidyl-tRNA(His). ATP + L-Histidine + tRNA(His) <=> AMP + Diphosphate + L-Histidyl-tRNA(His) (R03655, EC 6.1.1.21). Catalysed by histidyl-tRNA synthetase: hisS (Dshi_2955).
* L-Isoleucine => L-Isoleucyl-tRNA(Ile). ATP + L-Isoleucine + tRNA(Ile) <=> AMP + Diphosphate + L-Isoleucyl-tRNA(Ile) (R03656, EC 6.1.1.5). Catalysed by isoleucyl-tRNA synthetase: ileS (Dshi_1933).
* L-Leucine => L-Leucyl-tRNA. ATP + L-Leucine + tRNA(Leu) <=> AMP + Diphosphate + L-Leucyl-tRNA (R03657, EC 6.1.1.4). Catalysed by leucyl-tRNA synthetase: leuS (Dshi_0057).
* L-Lysine => L-Lysyl-tRNA. ATP + L-Lysine + tRNA(Lys) <=> AMP + Diphosphate + L-Lysyl-tRNA (R03658, EC 6.1.1.6). Catalysed by lysyl-tRNA synthetase, class I: lysS (Dshi_2206).
* L-Methionine => L-Methionyl-tRNA. ATP + L-Methionine + tRNA(Met) <=> AMP + Diphosphate + L-Methionyl-tRNA (R03659, EC 6.1.1.10). Catalysed by methionyl-tRNA synthetase: metG (Dshi_2707).
* L-Methionyl-tRNA + 10-Formyltetrahydrofolate <=> Tetrahydrofolate + N-Formylmethionyl-tRNA (R03940, EC 2.1.2.9). Catalysed by methionyl-tRNA formyltransferase: fmt (Dshi_0181).
* L-Phenylalanine => L-Phenylalanyl-tRNA(Phe). ATP + L-Phenylalanine + tRNA(Phe) <=> AMP + Diphosphate + L-Phenylalanyl-tRNA(Phe) (R03660, EC 6.1.1.20). Catalysed by phenylalanyl-tRNA synthetase alpha chain: pheS (Dshi_0235); phenylalanyl-tRNA synthetase beta chain: pheT (Dshi_0237).
* L-Proline => L-Prolyl-tRNA(Pro). ATP + L-Proline + tRNA(Pro) <=> AMP + Diphosphate + L-Prolyl-tRNA(Pro) (R03661, EC 6.1.1.15). Catalysed by prolyl-tRNA synthetase: proS (Dshi_0744).
* L-Serine => L-Seryl-tRNA(Ser). ATP + L-Serine + tRNA(Ser) <=> AMP + Diphosphate + L-Seryl-tRNA(Ser) (R03662, EC 6.1.1.11). Catalysed by seryl-tRNA synthetase: serS (Dshi_1863).
* L-Threonine => L-Threonyl-tRNA(Thr). ATP + L-Threonine + tRNA(Thr) <=> AMP + Diphosphate + L-Threonyl-tRNA(Thr) (R03663, EC 6.1.1.3). Catalysed by threonyl-tRNA synthetase: thrS (Dshi_0777).
* L-Tryptophan => L-Tryptophanyl-tRNA(Trp). ATP + L-Tryptophan + tRNA(Trp) <=> AMP + Diphosphate + L-Tryptophanyl-tRNA(Trp) (R03664, EC 6.1.1.2). Catalysed by tryptophanyl-tRNA synthetase: trpS (Dshi_2836).
* L-Valine => L-Valyl-tRNA(Val). ATP + L-Valine + tRNA(Val) <=> AMP + Diphosphate + L-Valyl-tRNA(Val) (R03665, EC 6.1.1.9). Catalysed by valyl-tRNA synthetase: valS (Dshi_2087).
* L-Aspartate => L-Aspartyl-tRNA(Asp). tRNA(Asp) + L-Aspartate + ATP <=> L-Aspartyl-tRNA(Asp) + Diphosphate + AMP (R05577, EC 6.1.1.12). Catalysed by aspartyl-tRNA synthetase: aspS (Dshi_2633).
* L-Glutamate => L-Glutamyl-tRNA(Glu). tRNA(Glu) + L-Glutamate + ATP <=> L-Glutamyl-tRNA(Glu) + Diphosphate + AMP (R05578, EC 6.1.1.17). Catalysed by glutamyl-tRNA synthetase: gltX1 (Dshi_2748), gltX2 (Dshi_1805).
* L-Serine => L-Seryl-tRNA(Sec). ATP + L-Serine + tRNA(Sec) <=> AMP + Diphosphate + L-Seryl-tRNA(Sec) (R08218, EC 6.1.1.11). Catalysed by seryl-tRNA synthetase: serS.

[Other genes on the map]
* Dshi_6015: tRNA-Ala [K14218]
* Dshi_6047: tRNA-Ala [K14218]
* Dshi_6008: tRNA-Ala [K14218]
* Dshi_6039: tRNA-Arg [K14219]
* Dshi_6028: tRNA-Arg [K14219]
* Dshi_6004: tRNA-Arg [K14219]
* Dshi_6049: tRNA-Arg [K14219]
* Dshi_6038: tRNA-Asn [K14220]
* Dshi_6033: tRNA-Asp [K14221]
* Dshi_6034: tRNA-Asp [K14221]
* Dshi_6040: tRNA-Cys [K14222]
* Dshi_6012: tRNA-Gln [K14223]
* Dshi_6041: tRNA-Glu [K14224]
* Dshi_6044: tRNA-Gly [K14225]
* Dshi_6029: tRNA-Gly [K14225]
* Dshi_6019: tRNA-Gly [K14225]
* Dshi_6018: tRNA-His [K14226]
* Dshi_6007: tRNA-Ile [K14227]
* Dshi_6014: tRNA-Ile [K14227]
* Dshi_6024: tRNA-Leu [K14228]
* Dshi_6036: tRNA-Leu [K14228]
* Dshi_6050: tRNA-Leu [K14228]
* Dshi_6027: tRNA-Leu [K14228]
* Dshi_6043: tRNA-Leu [K14228]
* Dshi_6048: tRNA-Lys [K14229]
* Dshi_6046: tRNA-Met [K14230]
* Dshi_6011: tRNA-Met [K14230]
* Dshi_6037: tRNA-Met [K14230]
* Dshi_6022: tRNA-Phe [K14231]
* Dshi_6001: tRNA-Pro [K14232]
* Dshi_6030: tRNA-Pro [K14232]
* Dshi_6032: tRNA-Pro [K14232]
* Dshi_6020: tRNA-Ser [K14233]
* Dshi_6026: tRNA-Ser [K14233]
* Dshi_6023: tRNA-Ser [K14233]
* Dshi_6042: tRNA-Ser [K14233]
* Dshi_6003: tRNA-Thr [K14234]
* Dshi_6025: tRNA-Thr [K14234]
* Dshi_6021: tRNA-Thr [K14234]
* Dshi_6002: tRNA-Trp [K14235]
* Dshi_6045: tRNA-Tyr [K14236]
* Dshi_6035: tRNA-Val [K14237]
* Dshi_6031: tRNA-Val [K14237]
* Dshi_6005: tRNA-Val [K14237]

This pathway is Aminoacyl-tRNA biosynthesis - Dinoroseobacter shibae.
KEGG pathway dsh00970
Class: Genetic Information Processing > Translation
